Molybdopterin biosynthesis in Lachnoanaerobaculum umeaense

Class: Cofactor biosynthesis. Proteins placed by automatic annotation (unreviewed entries).

Member: molybdopterin molybdotransferase (EC 2.10.1.1). Genes: D4A81_10540 (A0A385Q3N6)
  adenylyl-molybdopterin + molybdate = Mo-molybdopterin + AMP + H(+) [RHEA:35047]
Member: GTP 3',8-cyclase (EC 4.1.99.22). Genes: moaA (D4A81_10530, A0A385Q3T9)
  GTP + AH2 + S-adenosyl-L-methionine = (8S)-3',8-cyclo-7,8-dihydroguanosine 5'-triphosphate + 5'-deoxyadenosine + L-methionine + A + H(+) [RHEA:49576]
Member: cyclic pyranopterin monophosphate synthase (EC 4.6.1.17). Genes: moaC (D4A81_10505, A0A385Q5G5)
  (8S)-3',8-cyclo-7,8-dihydroguanosine 5'-triphosphate = cyclic pyranopterin phosphate + diphosphate [RHEA:49580]
